One subsystem of AGORA2 Lactobacillus algidus DSM 15638, a genome-scale metabolic model of Lactobacillus algidus DSM 15638, version 2.01: 19 reactions and 17 genes.
Reactions are grouped by the subsystem they have in other AGORA2 strains.

1. Deoxyribokinase, EC 2.7.1.15
   ATP + 2-deoxy-D-ribose → 2-deoxy-D-ribose 5-phosphate(2-) + ADP + H+  (cytoplasm)
   Genes: FC66_RS07325 or FC66_RS07035

2. 2-Deoxy-D-ribose-5-phosphate acetaldehyde-lyase, EC 4.1.2.4
   2-deoxy-D-ribose 5-phosphate(2-) ⇌ Acetaldehyde + Glyceraldehyde 3-phosphate  (cytoplasm)
   Genes: FC66_RS06990

3. 2-Deoxy-D-Ribose 1-Phosphate 1, 5-Phosphomutase Ec:5.4.2.7
   2-Deoxy-D-ribose 1-phosphate ⇌ 2-deoxy-D-ribose 5-phosphate(2-)  (cytoplasm)
   Genes: FC66_RS06995

4. beta-D-Glucose-6-phosphateNADP+ 1-oxoreductase, EC 1.1.1.49
   beta-D-glucose 6-phosphate + NADP+ ⇌ 6-phospho-D-glucono-1,5-lactone + H+ + NADPH  (cytoplasm)
   Genes: FC66_RS06455

5. 6-Phosphogluconolactonase, EC 3.1.1.31
   6-phospho-D-glucono-1,5-lactone + H2O → 6-Phospho-D-gluconate + H+  (cytoplasm)
   Genes: FC66_RS06335

6. Phosphogluconate Dehydrogenase, EC 1.1.1.351, 1.1.1.44
   6-Phospho-D-gluconate + NADP+ → CO2 + NADPH + D-ribulose 5-phosphate(2-)  (cytoplasm)
   Genes: FC66_RS00420 or FC66_RS03860

7. Ribulose 5-Phosphate 3-Epimerase, EC 5.1.3.1
   D-ribulose 5-phosphate(2-) ⇌ D-xylulose 5-phosphate(2-)  (cytoplasm)
   Genes: FC66_RS00720

8. D-Xylulose 5-phosphate D-glyceraldehyde-3-phosphate-lyase, EC 4.1.2.22
   phosphate + D-xylulose 5-phosphate(2-) → Acetyl phosphate + Glyceraldehyde 3-phosphate + H2O  (cytoplasm)
   Genes: FC66_RS06945

9. Ribose-5-Phosphate Isomerase, EC 5.3.1.6
   alpha-D-Ribose 5-phosphate ⇌ D-ribulose 5-phosphate(2-)  (cytoplasm)
   Genes: FC66_RS04645

10. phosphogluconate dehydrogenase, NAD-dependent
   6-Phospho-D-gluconate + NAD+ → CO2 + NADH + D-ribulose 5-phosphate(2-)  (cytoplasm)
   Genes: FC66_RS03860 or FC66_RS00420

11. glucose 6-phosphate dehydrogenase
   D-Glucose 6-phosphate + NADP+ → 6-phospho-D-glucono-1,5-lactone + H+ + NADPH  (cytoplasm)
   Genes: FC66_RS06455

12. gluconokinase, EC 2.7.1.12
   ATP + D-gluconate → 6-Phospho-D-gluconate + ADP + H+  (cytoplasm)
   Genes: FC66_RS01515

13. ATPSedoheptulose 7-phosphate 1-phosphotransferase, EC 2.7.1.11
   ATP + Sedoheptulose 7-phosphate → ADP + H+ + Sedoheptulose 1,7-bisphosphate  (cytoplasm)
   Genes: FC66_RS01350

14. Sedoheptulose 1,7-bisphosphate D-glyceraldehyde-3-phosphate-lyase, EC 4.1.2.13
   Sedoheptulose 1,7-bisphosphate ⇌ Dihydroxyacetone phosphate + D-Erythrose 4-phosphate  (cytoplasm)
   Genes: FC66_RS03720

15. Phosphopentomutase, EC 5.4.2.-, 5.4.2.2, 5.4.2.7
   alpha-D-Ribose 1-phosphate ⇌ alpha-D-Ribose 5-phosphate  (cytoplasm)
   Genes: FC66_RS06995

16. Phosphoribosylpyrophosphate Synthetase, EC 2.7.6.1
   ATP + alpha-D-Ribose 5-phosphate ⇌ AMP + H+ + 5-Phospho-alpha-D-ribose 1-diphosphate  (cytoplasm)
   Genes: FC66_RS06070 or FC66_RS07245

17. Ribokinase, EC 2.7.1.15
   ATP + D-ribose → ADP + H+ + alpha-D-Ribose 5-phosphate  (cytoplasm)
   Genes: FC66_RS07035 or FC66_RS07325

18. D-Ribulokinase, EC 2.7.1.47
   ATP + D-ribulose → ADP + H+ + D-ribulose 5-phosphate(2-)  (cytoplasm)
   Genes: FC66_RS03835

19. L-ribulokinase (L-ribulose), EC 2.7.1.16
   ATP + L-Ribulose → ADP + H+ + L-Ribulose 5-phosphate  (cytoplasm)
   Genes: FC66_RS03835

Genes: FC66_RS07325, FC66_RS07035, FC66_RS06990, FC66_RS03720, FC66_RS06455, FC66_RS00420, FC66_RS03860, FC66_RS01515, FC66_RS01350, FC66_RS06335, FC66_RS06995, FC66_RS06070, FC66_RS07245, FC66_RS03835, FC66_RS00720, FC66_RS04645, FC66_RS06945

Subsystem: Pentose phosphate pathway